A KEGG organism pathway
Organism: Macrococcus armenti (Prokaryotes > Bacteria > Bacilli > Macrococcus)
Projected from a reference pathway through KEGG orthologs, so not all of it need apply to this organism.

Reactions
* 1-Acyl-sn-glycerol 3-phosphate => Phosphatidate. Phosphatidate + CoA <=> 1-Acyl-sn-glycerol 3-phosphate + Acyl-CoA (R02241, EC 2.3.1.51). Catalysed by 1-acyl-sn-glycerol-3-phosphate acyltransferase: LAU42_07810, LAU42_05760.
* Glycerol => sn-Glycerol 3-phosphate. ATP + Glycerol <=> ADP + sn-Glycerol 3-phosphate (R00847, EC 2.7.1.30). Catalysed by glycerol kinase: glpK (LAU42_05195).
* Acyl phosphate + sn-Glycerol 3-phosphate => 1-Acyl-sn-glycerol 3-phosphate. Acyl phosphate + sn-Glycerol 3-phosphate <=> 1-Acyl-sn-glycerol 3-phosphate + Orthophosphate (R12241, EC 2.3.1.275). Catalysed by acyl phosphate:glycerol-3-phosphate acyltransferase: plsY (LAU42_05440).
* 1,2-Diacyl-sn-glycerol => Phosphatidate. ATP + 1,2-Diacyl-sn-glycerol <=> ADP + Phosphatidate (R02240, EC 2.7.1.107). Catalysed by diacylglycerol kinase (ATP): LAU42_09610.
* 1,2-Diacyl-sn-glycerol => 3-D-Glucosyl-1,2-diacylglycerol. UDP-glucose + 1,2-Diacyl-sn-glycerol <=> UDP + 3-D-Glucosyl-1,2-diacylglycerol (R02689, EC 2.4.1.315). Catalysed by processive 1,2-diacylglycerol beta-glucosyltransferase: LAU42_03700.
* 3-D-Glucosyl-1,2-diacylglycerol => Diglucosyldiacylglycerol. 3-D-Glucosyl-1,2-diacylglycerol + UDP-glucose <=> Diglucosyldiacylglycerol + UDP (R04377, EC 2.4.1.315). Catalysed by processive 1,2-diacylglycerol beta-glucosyltransferase: LAU42_03700.
* Diglucosyldiacylglycerol => Glycerophosphoglycoglycerolipid. Phosphatidylglycerol + Diglucosyldiacylglycerol <=> 1,2-Diacyl-sn-glycerol + Glycerophosphoglycoglycerolipid (R05081, EC 2.7.8.20). Catalysed by lipoteichoic acid synthase: ltaS (LAU42_02780).
* alpha-Kojibiosyldiacylglycerol => Glycerophosphoglycoglycerolipid. Phosphatidylglycerol + alpha-Kojibiosyldiacylglycerol <=> 1,2-Diacyl-sn-glycerol + Glycerophosphoglycoglycerolipid (R10849, EC 2.7.8.20). Catalysed by lipoteichoic acid synthase: ltaS.
* D-Glyceraldehyde <=> D-Glycerate. D-Glyceraldehyde + NAD+ + H2O <=> D-Glycerate + NADH + H+ (R01752, EC 1.2.1.3). Catalysed by aldehyde dehydrogenase (NAD+): LAU42_02400.
* D-Glycerate => 2-Phospho-D-glycerate. D-Glycerate + ATP <=> 2-Phospho-D-glycerate + ADP (R08572, EC 2.7.1.165). Catalysed by glycerate 2-kinase: LAU42_01355, LAU42_02885.
* Acyl-[acyl-carrier protein] => Acyl phosphate. Acyl-[acyl-carrier protein] + Orthophosphate <=> Acyl phosphate + Acyl-carrier protein (R12240, EC 2.3.1.274). Catalysed by phosphate acyltransferase: plsX (LAU42_04720).

This pathway is Glycerolipid metabolism - Macrococcus armenti.
KEGG pathway mary00561
Class: Metabolism > Lipid metabolism
